# Phosphotransferase system (PTS) - Marinobacter nanhaiticus
KEGG pathway mnk02060
Organism: Marinobacter nanhaiticus (Prokaryotes > Bacteria > other Gammaproteobacteria > Marinobacter)
Projected from a reference pathway through KEGG orthologs, so not all of it need apply to this organism.
Only part of this genome's gene assignments is listed here.
Class: Environmental Information Processing > Membrane transport

[Interactions and regulation (reference wiring, genes placed by orthology)]
* ptsP_1 activates fruA by phosphorylation.
* pfkB is linked to beta-D-Fructose 1,6-bisphosphate (relation type not given).
* Nitrogen is linked to ptsN (relation type not given).

[Genes]
* pfkB (RE428_01780): 1-phosphofructokinase [K00882; EC 2.7.1.56]
* fruA (RE428_01770): fructose PTS system EIIBC or EIIC component [K02770; EC 2.7.1.202]
* ptsN (RE428_17480): nitrogen PTS system EIIA component [K02806; EC 2.7.1.-]
* ptsP_2 (RE428_09490): phosphotransferase system, enzyme I, PtsP [K08484; EC 2.7.3.9]
* ptsP_1 (RE428_01790): multiphosphoryl transfer protein [K23993; EC 2.7.3.9, 2.7.1.202]
